Organism: Microbacterium ginsengiterrae. Proteins placed by automatic annotation (unreviewed entries).

Sub-pathway: L-cysteine from L-homocysteine and L-serine
Step 1 of 2: cystathionine beta-synthase (EC 4.2.1.22). Genes: HD600_000580 (A0A7W9CAT4)
  L-homocysteine + L-serine = L,L-cystathionine + H2O [RHEA:10112]

Pathway: L-cysteine biosynthesis (amino-acid biosynthesis) in Microbacterium ginsengiterrae.
